Novobiocin biosynthesis - Planococcus glaciei
KEGG pathway pgq00401
Organism: Planococcus glaciei (Prokaryotes > Bacteria > Bacilli > Planococcus)
The steps and any description are KEGG's general ones. This genome's genes are matched to them by orthology.
Class: Metabolism > Biosynthesis of other secondary metabolites

Reactions
* L-Tyrosine <=> 3-(4-Hydroxyphenyl)pyruvate. L-Tyrosine + 2-Oxoglutarate <=> 3-(4-Hydroxyphenyl)pyruvate + L-Glutamate (R00734, EC 2.6.1.9). Catalysed by histidinol-phosphate aminotransferase: FK545_08650.
* Prephenate => 3-(4-Hydroxyphenyl)pyruvate. Prephenate + NAD+ <=> 3-(4-Hydroxyphenyl)pyruvate + CO2 + NADH + H+ (R01728, EC 1.3.1.12). Catalysed by prephenate dehydrogenase: FK545_19285.
